Organism: Euzebyella marina RN62, genome GCF_003687485.1 (Bacteroidota); 2 of 17 orthologous groups of one pathway present.

- Ycf3, Photosystem I assembly protein Ycf3, contains TPR repeats (COG5713): D1013_RS02695 (WP_121847417.1, 978 aa), D1013_RS04900 (WP_162987816.1, 904 aa), D1013_RS18080 (WP_121850162.1, 457 aa)
- Ycf37, Photosystem I assembly protein Ycf37, contains TPR repeats (COG5714): D1013_RS18935 (WP_162987951.1, 342 aa)
Not found in this genome: PsaA (COG5701), PsaB (COG5702), PsaC (COG5703), PsaD (COG5704), PsaE (COG5705), PsaF (COG5706), PsaI (COG5707), PsaJ (COG5708), PsaK (COG5709), PsaL (COG5710), PsaM (COG5711), Ycf4 (COG5712), Ycf33 (COG5715), LHCA5 (COG5743), PsaX (COG5745)

Pathway or system: Photosystem I.
